FGF5
Organism: Macaca mulatta

Receptors in cell-cell communication lists:
- FGFR1: listed by ConnectomeDB2025; inferred from the human pair; PMID 8386828, 8663044
- FGFR2: listed by ConnectomeDB2025; inferred from the human pair; PMID 38637504, 8386828, 8663044
- FGFR3: listed by ConnectomeDB2025; inferred from the human pair; PMID 8663044
- ZNF346: listed by ConnectomeDB2025; inferred from the human pair; PMID 8663044